Organism: Cicer arietinum ICC4958
Source: Carietinum_icc4958Cyc enzyme list, placed on PMN pathways by enzyme name (computationally predicted pathway/genome database)

Steps:
1. L-asparagine + H2O => L-aspartate + ammonium (EC 3.5.1.38, 3.5.1.1; location: periplasm (sensu Gram-negative Bacteria), cytosol)
   enzyme: L-asparaginase, encoded by Ca_20053
   enzyme: asparaginase, encoded by Ca_01140, Ca_14878, Ca_26537, Ca_27059, Ca_19012

Genes (6): Ca_20053, Ca_01140, Ca_14878, Ca_26537, Ca_27059, Ca_19012

This is the pathway L-asparagine degradation I

Identifier: ASPARAGINE-DEG1-PWY
Pathway class: L-asparagine Degradation
Evidence in the reference record: experimental

Summary (from the reference record of this pathway):
Asparagine is the first amino acid discovered in plants. It is the major nitrogen transport and storage compound. In plants, asparagine is further metabolized in two routes, via asparaginase (see asparagine degradation I) or asparagine aminotransferase (see asparagine degradation II). Studies in pea suggested that the predominant route differs in different tissues. The asparaginase pathway predominates in seeds, whereas the aminotransferase pathway predominates in leaves. In the asparaginase pathway, as depicted here, asparagine is deaminated to release aspartate and ammonia. The liberated ammonia is reassimilated and utilized in synthesis of all nitrogen-containing-compounds of the cell and in particular the amino acids. In plants, there is no evidence that the other product aspartate is further metabolized to phosphoenolpyruvate as depicted in the MetaCyc human pathway (asparagine degradation I).
